Organism: Aphanothece hegewaldii CCALA 016. Proteins placed by automatic annotation (unreviewed entries).

Sub-pathway: L-homocysteine from S-adenosyl-L-homocysteine
Step 1 of 1: adenosylhomocysteinase (EC 3.13.2.1). Genes: ahcY (C7H19_10785, A0A2T1LY16)
  S-adenosyl-L-homocysteine + H2O = L-homocysteine + adenosine [RHEA:21708]

Pathway: L-homocysteine biosynthesis (amino-acid biosynthesis) in Aphanothece hegewaldii CCALA 016.
